juniperonate biosynthesis in Ascophyllum nodosum
Subsystem of 16bestgem Ascophyllum nodosum MALE, a genome-scale metabolic model of Ascophyllum nodosum. It holds 4 reactions and 14 genes.

reaction | equation | compartment | EC | gene rule | PMID
RXN-13441 | malonyl-CoA + α-linolenoyl-CoA + H+ => (11Z,14Z,17Z)-3-oxoicosatrienoyl-CoA + CoA + CO2 | cytosol | - | (A_nodosum_M_contig1903_17_2) or (A_nodosum_M_contig213_13_1) or (A_nodosum_M_contig2872_8_1) or (A_nodosum_M_contig1810_9_1 and A_nodosum_M_contig1810_2_8) or (A_nodosum_M_contig828_2_2) or (A_nodosum_M_contig847_27_1) or (A_nodosum_M_contig6784_3_1) | -
RXN-12994 | (11Z,14Z,17Z)-3-oxoicosatrienoyl-CoA + NAD(P)H + H+ => (3R,11Z,14Z,17Z)-3-hydroxyicosatrienoyl-CoA + NAD(P)+ | cytosol | - | (A_nodosum_M_contig30_68_2) or (A_nodosum_M_contig13_6_1) | -
RXN-13001 | (3R,11Z,14Z,17Z)-3-hydroxyicosatrienoyl-CoA => (2E,11Z,14Z,17Z)-icosatetraenoyl-CoA + H2O | cytosol | - | (A_nodosum_M_contig180_38_1) or (A_nodosum_M_contig620_3_1) | -
RXN-12997 | (2E,11Z,14Z,17Z)-icosatetraenoyl-CoA + NADH + H+ => (11Z,14Z,17Z)-icosatrienoyl-CoA + NAD+ | cytosol | - | (A_nodosum_M_contig1765_12_7) or (A_nodosum_M_contig23_82_2) | -